Organism: Amborella trichopoda. PlantSEED functional roles with their genes and reactions; genes were assigned by protein similarity to curated Arabidopsis enzymes.

Glucose-1-phosphate adenylyltransferase (EC 2.7.7.27)
  genes: evm_27.model.AmTr_v1.0_scaffold00066.87, evm_27.model.AmTr_v1.0_scaffold00003.126, evm_27.model.AmTr_v1.0_scaffold00011.69, evm_27.model.AmTr_v1.0_scaffold00061.96, evm_27.model.AmTr_v1.0_scaffold00025.20
  ATP + H+ + Glucose-1-phosphate <=> PPi + ADPglucose
Starch synthase, ADP-glucose transglucosylase (EC 2.4.1.21)
  genes: evm_27.model.AmTr_v1.0_scaffold00021.216, evm_27.model.AmTr_v1.0_scaffold00010.483, evm_27.model.AmTr_v1.0_scaffold00037.78, evm_27.model.AmTr_v1.0_scaffold00025.290, evm_27.model.AmTr_v1.0_scaffold00189.6, evm_27.model.AmTr_v1.0_scaffold00100.11
  ADP => ADPglucose
Phosphoglucomutase (EC 5.4.2.2)
  genes: evm_27.model.AmTr_v1.0_scaffold00010.123, evm_27.model.AmTr_v1.0_scaffold00001.187
  Glucose-1-phosphate <=> alpha-D-Glucose 6-phosphate
Glucose-6-phosphate isomerase (EC 5.3.1.9)
  genes: evm_27.model.AmTr_v1.0_scaffold00135.20, evm_27.model.AmTr_v1.0_scaffold00111.63
  beta-D-Glucose 6-phosphate <=> D-fructose-6-phosphate
  alpha-D-Glucose 6-phosphate <=> beta-D-Fructose 6-phosphate
1,4-alpha-glucan (starch) branching enzyme, GH-13-type (EC 2.4.1.18)
  genes: evm_27.model.AmTr_v1.0_scaffold00055.175, evm_27.model.AmTr_v1.0_scaffold00001.28, evm_27.model.AmTr_v1.0_scaffold00040.184
  1-4-alpha-D-Glucan <=> Starch

PlantSEED subsystem: Starch biosynthesis.
Class: Carbohydrates
MetaCyc pathways covered: starch biosynthesis